Ethylene biosynthesis and signaling

Organism: Prunus persica
Source: Plant Reactome R-PPE-5225808

Inferred computationally, by protein orthology, from the curated rice pathway; names of forms and residue numbers follow that pathway's proteins.

Part of: Hormone signaling, transport, and metabolism
Sub-pathways:
- Ethylene biosynthesis from methionine
- Ethylene mediated signaling

Participating genes (sub-pathways included) (16): LOC18769044, LOC18769052, LOC18770127, LOC18771055, LOC18771097, LOC18771446, LOC18772376, LOC18775476, LOC18776415, LOC18781368, LOC18785140, LOC18787058, LOC18788092, LOC18791560, LOC18793658, PAO1